AGORA2 Brachyspira aalborgi PC390II: Aminosugar metabolism
Organism: Brachyspira aalborgi PC390II
12 reactions and 19 genes.

reaction | equation | compartment | EC | gene rule | PMID
N-Acetylglucosamine 2-Epimerase | N-acetyl-D-glucosamine <=> N-acetyl-D-mannosamine | cytosol | 5.1.3.8 | Brachyspira_aalborgi_PC390II__.RAST.CDS.1209 | -
N-acetylneuraminate synthase | N-acetyl-D-mannosamine + H2O + Phosphoenolpyruvate => N-acetylneuraminate + phosphate | cytosol | 2.5.1.56, 4.1.3.19 | Brachyspira_aalborgi_PC390II__.RAST.CDS.1519 | -
N-Acetylneuraminate lyase | N-acetylneuraminate => N-acetyl-D-mannosamine + Pyruvate | cytosol | 4.1.3.3 | Brachyspira_aalborgi_PC390II__.RAST.CDS.575 | -
N-acetylmannosamine 6-phosphate epimerase | N-acetyl-D-mannosamine 6-phosphate(2-) <=> N-acetyl-D-glucosamine 6-phosphate(2-) | cytosol | 5.1.3.9 | Brachyspira_aalborgi_PC390II__.RAST.CDS.461 | -
N-Acetylglucosamine-6-Phosphate Deacetylase | N-acetyl-D-glucosamine 6-phosphate(2-) + H2O => Acetate + D-Glucosamine 6-phosphate | cytosol | 3.5.1.25 | Brachyspira_aalborgi_PC390II__.RAST.CDS.45 | -
Glucosamine-6-Phosphate Deaminase | D-Glucosamine 6-phosphate + H2O => D-Fructose 6-phosphate + Ammonium | cytosol | 3.5.99.6 | Brachyspira_aalborgi_PC390II__.RAST.CDS.2202 | -
Glutamine-Fructose-6-Phosphate Transaminase | D-Fructose 6-phosphate + L-glutamine => D-Glucosamine 6-phosphate + L-glutamate | cytosol | 2.6.1.16 | Brachyspira_aalborgi_PC390II__.RAST.CDS.274 | -
UDP-N-Acetylglucosamine Diphosphorylase | N-Acetyl-D-glucosamine 1-phosphate + H+ + UTP => Diphosphate + UDP-N-acetyl-alpha-D-glucosamine(2-) | cytosol | 2.7.7.23 | Brachyspira_aalborgi_PC390II__.RAST.CDS.818 and Brachyspira_aalborgi_PC390II__.RAST.CDS.818 | -
UDP-N-Acetylglucosamine 4-Epimerase | UDP-N-acetyl-alpha-D-glucosamine(2-) <=> UDP-N-acetyl-D-galactosamine(2-) | cytosol | 5.1.3.7 | Brachyspira_aalborgi_PC390II__.RAST.CDS.1007 or Brachyspira_aalborgi_PC390II__.RAST.CDS.1339 or Brachyspira_aalborgi_PC390II__.RAST.CDS.1801 or Brachyspira_aalborgi_PC390II__.RAST.CDS.798 or Brachyspira_aalborgi_PC390II__.RAST.CDS.1802 or Brachyspira_aalborgi_PC390II__.RAST.CDS.779 or Brachyspira_aalborgi_PC390II__.RAST.CDS.673 | -
UDP-N-acetylglucosamine acyltransferase | (R)-3-Hydroxytetradecanoyl-[acyl-carrier protein] + UDP-N-acetyl-alpha-D-glucosamine(2-) <=> acyl carrier protein + UDP-3-O-(3-hydroxytetradecanoyl)-N-acetylglucosamine | cytosol | 2.3.1.129 | Brachyspira_aalborgi_PC390II__.RAST.CDS.1266 | -
UDP-N-acetylglucosamine 1-carboxyvinyltransferase (EC 2.5.1.7) | Phosphoenolpyruvate + UDP-N-acetyl-alpha-D-glucosamine(2-) <=> phosphate + UDP-N-acetyl-3-O-(1-carboxyvinyl)-D-glucosamine | cytosol | 2.5.1.7 | Brachyspira_aalborgi_PC390II__.RAST.CDS.2060 or Brachyspira_aalborgi_PC390II__.RAST.CDS.436 | -
UDPgalactopyranose mutase | UDP-D-galactose(2-) => UDP-D-galacto-1,4-furanose | cytosol | 5.4.99.9 | Brachyspira_aalborgi_PC390II__.RAST.CDS.797 | -